# D-Amino acid metabolism - Candidatus Methylacidiphilum fumarolicum
KEGG pathway mfh00470
Organism: Candidatus Methylacidiphilum fumarolicum (Prokaryotes > Bacteria > Verrucomicrobiota > Methylacidiphilum)
The steps and any description are KEGG's general ones. This genome's genes are matched to them by orthology.
Class: Metabolism > Metabolism of other amino acids

[Reactions]
D-Arginine => 5-Guanidino-2-oxopentanoate. D-Arginine + Acceptor + H2O <=> 5-Guanidino-2-oxopentanoate + Ammonia + Reduced acceptor (R11018, EC 1.4.99.6). Catalysed by D-arginine dehydrogenase: dauA (MFUM_0628).
L-Alanine <=> D-Alanine (R00401, EC 5.1.1.1). Catalysed by alanine racemase: alr (MFUM_0079).
D-Alanine => D-Alanyl-D-alanine. ATP + 2 D-Alanine <=> ADP + Orthophosphate + D-Alanyl-D-alanine (R01150, EC 6.3.2.4). Catalysed by D-alanine-D-alanine ligase: ddl (MFUM_1690).
D-Glutamine => D-Glutamate. D-Glutamine + H2O <=> D-Glutamate + Ammonia (R01579, EC 3.5.1.2). Catalysed by phosphoribosylformylglycinamidine synthase subunit PurQ / glutaminase: purQ (MFUM_0122).
D-Glutamate => UDP-N-acetylmuramoyl-L-alanyl-D-glutamate. ATP + UDP-N-acetylmuramoyl-L-alanine + D-Glutamate <=> ADP + Orthophosphate + UDP-N-acetylmuramoyl-L-alanyl-D-glutamate (R02783, EC 6.3.2.9). Catalysed by UDP-N-acetylmuramoylalanine--D-glutamate ligase: murD (MFUM_2364).
LL-2,6-Diaminoheptanedioate <=> meso-2,6-Diaminoheptanedioate (R02735, EC 5.1.1.7). Catalysed by diaminopimelate epimerase: dapF (MFUM_0414).
meso-2,6-Diaminoheptanedioate => L-Lysine. meso-2,6-Diaminoheptanedioate <=> L-Lysine + CO2 (R00451, EC 4.1.1.20). Catalysed by diaminopimelate decarboxylase: lysA (MFUM_1283).
